Organism: Spirodela polyrhiza
Source: MapMan bin assignment (PLAZA 5.0)

3-deoxy-D-arabino-heptulosonate 7-phosphate (DAHP) synthase (2):
Spipo20G0023800, Spipo11G0014100

3-dehydroquinate synthase (1):
Spipo17G0029200

3-dehydroquinate dehydratase and dehydrogenase (1):
Spipo3G0042800

Kinase (2):
Spipo15G0004200, Spipo9G0059000

3-phosphate (EPSP) synthase (1):
Spipo1G0088900

Chorismate synthase (1):
Spipo4G0063400

MapMan bin: Amino acid metabolism > biosynthesis > shikimate family > shikimate pathway
Identifier: 4.1.5.1
Parent bin: Amino acid metabolism > biosynthesis > shikimate family
Child terms with annotated genes: Amino acid metabolism > biosynthesis > shikimate family > shikimate pathway > 3-deoxy-D-arabino-heptulosonate 7-phosphate (DAHP) synthase (2); Amino acid metabolism > biosynthesis > shikimate family > shikimate pathway > 3-dehydroquinate synthase (1); Amino acid metabolism > biosynthesis > shikimate family > shikimate pathway > 3-dehydroquinate dehydratase and shikimate dehydrogenase (1); Amino acid metabolism > biosynthesis > shikimate family > shikimate pathway > shikimate kinase (2); Amino acid metabolism > biosynthesis > shikimate family > shikimate pathway > 5-enolpyruvyl-shikimate 3-phosphate (EPSP) synthase (1); Amino acid metabolism > biosynthesis > shikimate family > shikimate pathway > chorismate synthase (1)
